A KEGG organism pathway
Organism: Streptococcus gwangjuensis (Prokaryotes > Bacteria > Bacilli > Streptococcus)
Genes are placed on KEGG's reference pathway by orthology. The organism may not use every step.

Reaction sequence 1
1. Pyruvate + Thiamin diphosphate => 2-(alpha-Hydroxyethyl)thiamine diphosphate. Pyruvate + Thiamin diphosphate <=> 2-(alpha-Hydroxyethyl)thiamine diphosphate + CO2 (R00014, EC 1.2.4.1). Catalysed by pyruvate dehydrogenase E1 component subunit alpha: D7D53_04165; pyruvate dehydrogenase E1 component subunit beta: D7D53_04170.
2. 2-(alpha-Hydroxyethyl)thiamine diphosphate + Enzyme N6-(lipoyl)lysine <=> [Dihydrolipoyllysine-residue acetyltransferase] S-acetyldihydrolipoyllysine + Thiamin diphosphate (R03270, EC 1.2.4.1). Catalysed by pyruvate dehydrogenase E1 component subunit alpha: D7D53_04165; pyruvate dehydrogenase E1 component subunit beta: D7D53_04170.
3. [Dihydrolipoyllysine-residue acetyltransferase] S-acetyldihydrolipoyllysine <=> Acetyl-CoA + Enzyme N6-(dihydrolipoyl)lysine. Acetyl-CoA + Enzyme N6-(dihydrolipoyl)lysine <=> CoA + [Dihydrolipoyllysine-residue acetyltransferase] S-acetyldihydrolipoyllysine (R02569, EC 2.3.1.12). Catalysed by pyruvate dehydrogenase E2 component (dihydrolipoyllysine-residue acetyltransferase): D7D53_04175.
Alternative to steps 1-3: Pyruvate => Acetyl-CoA. Pyruvate + CoA + NAD+ <=> Acetyl-CoA + CO2 + NADH + H+ (R00209, EC 1.2.1.104). Catalysed by pyruvate dehydrogenase E1 component subunit alpha: D7D53_04165; pyruvate dehydrogenase E1 component subunit beta: D7D53_04170; dihydrolipoyl dehydrogenase: lpdA (D7D53_04180); pyruvate dehydrogenase E2 component (dihydrolipoyllysine-residue acetyltransferase): D7D53_04175.
4. Enzyme N6-(dihydrolipoyl)lysine <=> Enzyme N6-(lipoyl)lysine. Enzyme N6-(dihydrolipoyl)lysine + NAD+ <=> Enzyme N6-(lipoyl)lysine + NADH + H+ (R07618, EC 1.8.1.4). Catalysed by dihydrolipoyl dehydrogenase: lpdA.

This pathway is Citrate cycle (TCA cycle) - Streptococcus gwangjuensis.
KEGG pathway sgw00020
Class: Metabolism > Carbohydrate metabolism

The citrate cycle (TCA cycle, Krebs cycle) is an important aerobic pathway for the final steps of the oxidation of carbohydrates and fatty acids. The cycle starts with acetyl-CoA, the activated form of acetate, derived from glycolysis and pyruvate oxidation for carbohydrates and from beta oxidation of fatty acids. The two-carbon acetyl group in acetyl-CoA is transferred to the four-carbon compound of oxaloacetate to form the six-carbon compound of citrate. In a series of reactions two carbons in citrate are oxidized to CO2 and the reaction pathway supplies NADH for use in the oxidative phosphorylation and other metabolic processes. The pathway also supplies important precursor metabolites including 2-oxoglutarate. At the end of the cycle the remaining four-carbon part is transformed back to oxaloacetate. According to the genome sequence data, many organisms seem to lack genes for the full cycle, but contain genes for specific segments.

Modules complete in this genome
Pyruvate oxidation, pyruvate => acetyl-CoA (M00307)
